Aminoacyl-tRNA biosynthesis - Chitinophaga caseinilytica KACC 19118
KEGG pathway cnca00970
Organism: Chitinophaga caseinilytica KACC 19118
Genes are placed on KEGG's reference pathway by orthology. The organism may not use every step.
Only part of this genome's gene assignments is listed here.
Class: Genetic Information Processing > Translation

Reactions
- L-Asparagine => L-Asparaginyl-tRNA(Asn). ATP + L-Asparagine + tRNA(Asn) <=> AMP + Diphosphate + L-Asparaginyl-tRNA(Asn) (R03648, EC 6.1.1.22). Catalysed by asparaginyl-tRNA synthetase: asnS (WJU22_06405).
- L-Asparaginyl-tRNA(Asn) => L-Aspartyl-tRNA(Asn). L-Asparaginyl-tRNA(Asn) + L-Glutamate + Orthophosphate + ADP <=> L-Aspartyl-tRNA(Asn) + L-Glutamine + ATP + H2O (R04212, EC 6.3.5.6). Catalysed by aspartyl-tRNA(Asn)/glutamyl-tRNA(Gln) amidotransferase subunit B: gatB (WJU22_03325).
- Glutaminyl-tRNA => L-Glutamyl-tRNA(Gln). Glutaminyl-tRNA + L-Glutamate + Orthophosphate + ADP <=> L-Glutamyl-tRNA(Gln) + L-Glutamine + ATP + H2O (R03905, EC 6.3.5.7). Catalysed by aspartyl-tRNA(Asn)/glutamyl-tRNA(Gln) amidotransferase subunit B: gatB.
- L-Glutamate => L-Glutamyl-tRNA(Glu). tRNA(Glu) + L-Glutamate + ATP <=> L-Glutamyl-tRNA(Glu) + Diphosphate + AMP (R05578, EC 6.1.1.17). Catalysed by glutamyl-tRNA synthetase: gltX (WJU22_02605).
